Pathway: Limonene and pinene degradation - Pseudooceanicola algae
KEGG pathway palw00903
Organism: Pseudooceanicola algae (Prokaryotes > Bacteria > Alphaproteobacteria > Pseudooceanicola)
The steps and any description are KEGG's general ones. This genome's genes are matched to them by orthology.
Class: Metabolism > Metabolism of terpenoids and polyketides

Reactions
  Perillyl aldehyde => Perillic acid. Perillyl aldehyde + H2O + NAD+ <=> Perillic acid + NADH + H+ (R06366, EC 1.2.1.3). Catalysed by aldehyde dehydrogenase (NAD+): betB_2 (PSAL_026180), ald_1 (PSAL_028830), puuC (PSAL_030230), ald_2 (PSAL_036300).
